One subsystem of EMBL GEMs Anaplasma marginale str Florida, a genome-scale metabolic model of Anaplasma marginale str Florida: 5 reactions and 1 gene.
The model file names no subsystems; reactions are grouped by the subsystem or pathway that their identifiers have in BiGG, VMH, KEGG or MetaCyc, so a group may be only a fragment of its pathway.

- 2-Oxobutanoate + H+ + Pyruvate → (S)-2-Aceto-2-hydroxybutanoate + CO2 in the cytosol. 2-aceto-2-hydroxybutanoate synthase (EC 2.2.1.6), no gene assigned.
- (S)-2-Aceto-2-hydroxybutanoate + H+ + NADPH ⇌ (R)-2,3-Dihydroxy-3-methylpentanoate + NADP+ in the cytosol. Ketol-acid reductoisomerase (2-Acetolactate) (EC 1.1.1.86), encoded by WP_010266547.1.
- (R)-2,3-Dihydroxy-3-methylpentanoate → (S)-3-Methyl-2-oxopentanoate + H2O in the cytosol. Dihydroxy-acid dehydratase (2,3-dihydroxy-3-methylpentanoate) (EC 4.2.1.9), no gene assigned.
- 2-Oxoglutarate + L-Isoleucine ⇌ (S)-3-Methyl-2-oxopentanoate + L-Glutamate in the cytosol. Isoleucine transaminase (EC 2.6.1.42), no gene assigned.
- (R)-2,3-Dihydroxy-3-methylbutanoate + NADP+ ⇌ (S)-2-Acetolactate + H+ + NADPH in the cytosol. Ketol-acid reductoisomerase (2,3-dihydroxy-3-methylbutanoate) (EC 1.1.1.86), encoded by WP_010266547.1.

Subsystem: Valine, leucine, and isoleucine metabolism